Tricarboxylic acid cycle in Bacillus methanolicus MGA3

Class: Carbohydrate metabolism. Proteins placed by automatic annotation (unreviewed entries).

Sub-pathway: (S)-malate from fumarate
Step 1 of 1: fumarate hydratase (EC 4.2.1.2). Genes: fumC (BMMGA3_03935, I3E7C8)
  (S)-malate = fumarate + H2O [RHEA:12460]

Sub-pathway: oxaloacetate from (S)-malate (quinone route)
Step 1 of 1: malate dehydrogenase (quinone) (EC 1.1.5.4). Genes: mqo (BMMGA3_01925, I3E3K1)
  (S)-malate + a quinone = a quinol + oxaloacetate [RHEA:46012]

Sub-pathway: isocitrate from oxaloacetate
Step 1 of 2: citrate synthase (unknown stereospecificity) (EC 2.3.3.16); citrate (Si)-synthase (EC 2.3.3.1). Genes: citY (BMMGA3_13060, I3ECK3)
  oxaloacetate + acetyl-CoA + H2O = citrate + CoA + H(+) [RHEA:16845]
Step 2 of 2: aconitate hydratase (EC 4.2.1.3). Genes: acnA (BMMGA3_07255, I3DU49)
  citrate = D-threo-isocitrate [RHEA:10336]

Sub-pathway: succinate from succinyl-CoA (ligase route)
Step 1 of 1: succinate--CoA ligase (ADP-forming) (EC 6.2.1.5); succinate--CoA ligase (GDP-forming) (EC 6.2.1.4). Genes: sucC (BMMGA3_06055, I3DZ97), sucD (BMMGA3_06060, I3DZ98)
  succinate + ATP + CoA = succinyl-CoA + ADP + phosphate [RHEA:17661]
  GTP + succinate + CoA = succinyl-CoA + GDP + phosphate [RHEA:22120]
